Carbamoyl phosphate degradation in Desulfitobacterium chlororespirans DSM 11544

Class: Metabolic intermediate metabolism. Proteins placed by automatic annotation (unreviewed entries).

Sub-pathway: CO(2) and NH(3) from carbamoyl phosphate
Step 1 of 1: carbamate kinase (EC 2.7.2.2). Genes: SAMN02745215_04768 (A0A1M7UVS6)
  hydrogencarbonate + NH4(+) + ATP = carbamoyl phosphate + ADP + H2O + H(+) [RHEA:10152]
